Styrene degradation - Paracrocinitomix mangrovi
KEGG pathway crm00643
Organism: Paracrocinitomix mangrovi (Prokaryotes > Bacteria > Bacteroidota > Paracrocinitomix)
Projected from a reference pathway through KEGG orthologs, so not all of it need apply to this organism.
Class: Metabolism > Xenobiotics biodegradation and metabolism

[Reactions]
  Homogentisate => 4-Maleylacetoacetate. Homogentisate + Oxygen <=> 4-Maleylacetoacetate (R02519, EC 1.13.11.5). Catalysed by homogentisate 1,2-dioxygenase: K6119_14330.
  4-Fumarylacetoacetate => Fumarate + Acetoacetate. Acetoacetate + Fumarate <=> 4-Fumarylacetoacetate + H2O (R01364, EC 3.7.1.2). Catalysed by fumarylacetoacetase: fahA (K6119_05685).
